Organism: Geobacillus genomosp. 3. Proteins placed by automatic annotation (unreviewed entries).

Other members. Genes: lspA (M493_05780, S5YXP1)

Pathway: lipoprotein biosynthesis (signal peptide cleavage) (protein modification) in Geobacillus genomosp. 3.
